Guanine degradation in Palleronia sediminis

Class: Purine metabolism. Proteins placed by automatic annotation (unreviewed entries).

Sub-pathway: xanthine from guanine
Step 1 of 1: guanine deaminase (EC 3.5.4.3). Genes: guaD (E2L08_14765, A0A4R6A4E8)
  guanine + H2O + H(+) = xanthine + NH4(+) [RHEA:14665]
